A KEGG organism pathway
Organism: Macrococcus bovicus (Prokaryotes > Bacteria > Bacilli > Macrococcus)
Projected from a reference pathway through KEGG orthologs, so not all of it need apply to this organism.
Only part of this genome's gene assignments is listed here.

Reaction sequence 1 (genes listed for only part of it):
1. D-Fructose 6-phosphate + D-Glyceraldehyde 3-phosphate <=> D-Erythrose 4-phosphate + D-Xylulose 5-phosphate (R01067, EC 2.2.1.1). Catalysed by transketolase: tkt (QSV55_05515).
2. D-Erythrose 4-phosphate + D-Fructose 6-phosphate <=> Sedoheptulose 7-phosphate + D-Glyceraldehyde 3-phosphate. Reaction R08575.
3. Sedoheptulose 7-phosphate + D-Glyceraldehyde 3-phosphate <=> D-Ribose 5-phosphate + D-Xylulose 5-phosphate (R01641, EC 2.2.1.1). Catalysed by transketolase: tkt.
4. D-Xylulose 5-phosphate <=> D-Ribulose 5-phosphate. D-Ribulose 5-phosphate <=> D-Xylulose 5-phosphate (R01529, EC 5.1.3.1). Catalysed by ribulose-phosphate 3-epimerase: rpe (QSV55_04815).
5. D-Ribulose 5-phosphate <=> D-Ribose 5-phosphate. D-Ribose 5-phosphate <=> D-Ribulose 5-phosphate (R01056, EC 5.3.1.6). Catalysed by ribose 5-phosphate isomerase B: rpiB (QSV55_10165).

Reaction sequence 2 (genes listed for only part of it):
1. beta-D-Glucose 6-phosphate => D-Glucono-1,5-lactone 6-phosphate. beta-D-Glucose 6-phosphate + NADP+ <=> D-Glucono-1,5-lactone 6-phosphate + NADPH + H+ (R02736, EC 1.1.1.363, 1.1.1.49). Catalysed by glucose-6-phosphate 1-dehydrogenase: zwf (QSV55_06260). Alternatively: beta-D-Glucose 6-phosphate + NAD+ <=> D-Glucono-1,5-lactone 6-phosphate + NADH + H+ (R10907, EC 1.1.1.363). Catalysed by glucose-6-phosphate 1-dehydrogenase: zwf.
2. D-Glucono-1,5-lactone 6-phosphate => 6-Phospho-D-gluconate. Reaction R02035.
3. 6-Phospho-D-gluconate => D-Ribulose 5-phosphate. 6-Phospho-D-gluconate + NADP+ <=> D-Ribulose 5-phosphate + CO2 + NADPH + H+ (R01528, EC 1.1.1.44). Catalysed by 6-phosphogluconate dehydrogenase: gndA (QSV55_06275). Alternatively: 6-Phospho-D-gluconate + NAD+ <=> D-Ribulose 5-phosphate + CO2 + NADH + H+ (R10221, EC 1.1.1.343). Catalysed by 6-phosphogluconate dehydrogenase: gndA.
4. D-Ribulose 5-phosphate <=> D-Xylulose 5-phosphate. Reaction R01529 (rpe), as in step 4 of reaction sequence 1.
5. From the product of step 3: D-Ribulose 5-phosphate <=> D-Ribose 5-phosphate. Reaction R01056 (rpiB), as in step 5 of reaction sequence 1.
6. D-Ribose 5-phosphate + D-Xylulose 5-phosphate <=> Sedoheptulose 7-phosphate + D-Glyceraldehyde 3-phosphate. Reaction R01641 (tkt), as in step 3 of reaction sequence 1.
7. Sedoheptulose 7-phosphate + D-Glyceraldehyde 3-phosphate <=> D-Erythrose 4-phosphate + D-Fructose 6-phosphate. Reaction R08575.
8. D-Erythrose 4-phosphate + D-Xylulose 5-phosphate <=> D-Fructose 6-phosphate + D-Glyceraldehyde 3-phosphate. Reaction R01067 (tkt), as in step 1 of reaction sequence 1.
9. D-Fructose 6-phosphate <=> alpha-D-Glucose 6-phosphate. alpha-D-Glucose 6-phosphate <=> D-Fructose 6-phosphate (R13199, EC 5.3.1.9). Catalysed by glucose-6-phosphate isomerase: QSV55_03600.
10. alpha-D-Glucose 6-phosphate <=> beta-D-Glucose 6-phosphate (R02739, EC 5.3.1.9). Catalysed by glucose-6-phosphate isomerase: QSV55_03600.

Reaction sequence 3 (genes listed for only part of it):
1. D-Ribulose 5-phosphate + Formaldehyde <=> D-arabino-Hex-3-ulose 6-phosphate. Reaction R05338.
2. D-arabino-Hex-3-ulose 6-phosphate <=> D-Fructose 6-phosphate. Reaction R05339.
3. D-Fructose 6-phosphate => D-Fructose 1,6-bisphosphate. ATP + D-Fructose 6-phosphate <=> ADP + D-Fructose 1,6-bisphosphate (R00756, EC 2.7.1.11). Catalysed by 6-phosphofructokinase 1: pfkA (QSV55_07735).
4. D-Fructose 1,6-bisphosphate <=> D-Glyceraldehyde 3-phosphate. D-Fructose 1,6-bisphosphate <=> Glycerone phosphate + D-Glyceraldehyde 3-phosphate (R01068, EC 4.1.2.13). Catalysed by fructose-bisphosphate aldolase, class II: QSV55_10220.

Further reactions:
D-Ribose 5-phosphate <=> 5-Phospho-alpha-D-ribose 1-diphosphate. ATP + D-Ribose 5-phosphate <=> AMP + 5-Phospho-alpha-D-ribose 1-diphosphate (R01049, EC 2.7.6.1). Catalysed by ribose-phosphate pyrophosphokinase: QSV55_11040.
D-Fructose 1,6-bisphosphate => D-Fructose 6-phosphate. D-Fructose 1,6-bisphosphate + H2O <=> D-Fructose 6-phosphate + Orthophosphate (R00762, EC 3.1.3.11). Catalysed by fructose-1,6-bisphosphatase II: glpX (QSV55_10205).
alpha-D-Glucose 6-phosphate <=> beta-D-Fructose 6-phosphate (R02740, EC 5.3.1.9). Catalysed by glucose-6-phosphate isomerase: QSV55_03600.
D-Gluconic acid => 6-Phospho-D-gluconate. ATP + D-Gluconic acid <=> ADP + 6-Phospho-D-gluconate (R01737, EC 2.7.1.12). Catalysed by gluconokinase: gntK (QSV55_02605).
alpha-D-Ribose 1-phosphate <=> D-Ribose 5-phosphate (R01057, EC 5.4.2.2, 5.4.2.7). Catalysed by phosphoglucomutase: QSV55_04675; phosphopentomutase: deoB (QSV55_10315).
beta-D-Glucose <=> D-Glucono-1,5-lactone. beta-D-Glucose + NAD+ <=> D-Glucono-1,5-lactone + NADH + H+ (R01520, EC 1.1.1.47). Catalysed by glucose 1-dehydrogenase: QSV55_09420.
beta-D-Glucose <=> D-Glucono-1,5-lactone. beta-D-Glucose + NADP+ <=> D-Glucono-1,5-lactone + NADPH + H+ (R01521, EC 1.1.1.47). Catalysed by glucose 1-dehydrogenase: QSV55_09420.
2-Deoxy-D-ribose 1-phosphate <=> 2-Deoxy-D-ribose 5-phosphate (R02749, EC 5.4.2.7). Catalysed by phosphopentomutase: deoB.
2-Deoxy-D-ribose 5-phosphate <=> D-Glyceraldehyde 3-phosphate. 2-Deoxy-D-ribose 5-phosphate <=> D-Glyceraldehyde 3-phosphate + Acetaldehyde (R01066, EC 4.1.2.4). Catalysed by deoxyribose-phosphate aldolase: deoC (QSV55_10325).

The pathway described above: Pentose phosphate pathway - Macrococcus bovicus
KEGG pathway mboc00030
Class: Metabolism > Carbohydrate metabolism

Modules complete in this genome:
PRPP biosynthesis, ribose-5P => PRPP (M00005)
Pentose phosphate pathway, non-oxidative phase, fructose-6P => ribose-5P (M00007)
